Organism: Maribacter arcticus. Proteins placed by automatic annotation (unreviewed entries).

Sub-pathway: 7,8-diaminononanoate from 8-amino-7-oxononanoate (SAM route)
Step 1 of 1: adenosylmethionine--8-amino-7-oxononanoate transaminase (EC 2.6.1.62). Genes: bioA (SAMN05660866_00751, A0A1T5AAG1)
  (8S)-8-amino-7-oxononanoate + S-adenosyl-L-methionine = S-adenosyl-4-methylsulfanyl-2-oxobutanoate + (7R,8S)-7,8-diammoniononanoate [RHEA:16861]

Sub-pathway: biotin from 7,8-diaminononanoate
Step 1 of 2: dethiobiotin synthase (EC 6.3.3.3). Genes: bioD (SAMN05660866_00753, A0A1T5AAM9)
  (7R,8S)-7,8-diammoniononanoate + CO2 + ATP = (4R,5S)-dethiobiotin + ADP + phosphate + 3 H(+) [RHEA:15805]
Step 2 of 2: biotin synthase (EC 2.8.1.6). Genes: bioB (SAMN05660866_00747, A0A1T5A9X9)
  (4R,5S)-dethiobiotin + (sulfur carrier)-SH + 2 reduced [2Fe-2S]-[ferredoxin] + 2 S-adenosyl-L-methionine = (sulfur carrier)-H + biotin + 2 5'-deoxyadenosine + 2 L-methionine + 2 oxidized [2Fe-2S]-[ferredoxin] [RHEA:22060]

Pathway: biotin biosynthesis (cofactor biosynthesis) in Maribacter arcticus.
